# Protein modification > glycosylation > N-linked glycosylation > dolichol-phosphate-linked oligosaccharide precursor assembly > alpha-1,3/1,6-mannosyltransferase (ALG2)

Organism: Phyllostachys edulis
Source: MapMan bin assignment (PLAZA 5.0)

Genes assigned to this bin (3):
- PH02Gene00658
- PH02Gene02302
- PH02Gene03824

Identifier: 18.1.1.4.4
Parent bin: Protein modification > glycosylation > N-linked glycosylation > dolichol-phosphate-linked oligosaccharide precursor assembly
